Organism: Marchantia polymorpha
Source: MapMan bin assignment (MapMan store resource 538)

Genes assigned to this bin (1):
- mapoly0121s0039

MapMan bin: Photosynthesis > photophosphorylation > cyclic electron flow > PGR5-PGRL1 complex > component PGR5
Identifier: 1.1.6.1.1
Parent bin: Photosynthesis > photophosphorylation > cyclic electron flow > PGR5-PGRL1 complex
